Organism: Aquabacterium olei. Proteins placed by automatic annotation (unreviewed entries).

Sub-pathway: N(2)-acetyl-L-ornithine from L-glutamate
Step 1 of 4: amino-acid N-acetyltransferase (EC 2.3.1.1). Genes: argA (DEH84_11795, A0A2U8FSJ3)
  L-glutamate + acetyl-CoA = N-acetyl-L-glutamate + CoA + H(+) [RHEA:24292]
Step 1 of 4: amino-acid N-acetyltransferase (EC 2.3.1.1); glutamate N-acetyltransferase (EC 2.3.1.35). Genes: argJ (DEH84_13925, A0A2U8FTM6)
  L-glutamate + acetyl-CoA = N-acetyl-L-glutamate + CoA + H(+) [RHEA:24292]
  N(2)-acetyl-L-ornithine + L-glutamate = N-acetyl-L-glutamate + L-ornithine [RHEA:15349]
Step 2 of 4: acetylglutamate kinase (EC 2.7.2.8). Genes: argB (DEH84_01900, A0A2U8FMP8)
  N-acetyl-L-glutamate + ATP = N-acetyl-L-glutamyl 5-phosphate + ADP [RHEA:14629]
Step 3 of 4: N-acetyl-gamma-glutamyl-phosphate reductase (EC 1.2.1.38). Genes: argC (DEH84_03145, A0A2U8FNH9)
  N-acetyl-L-glutamate 5-semialdehyde + phosphate + NADP(+) = N-acetyl-L-glutamyl 5-phosphate + NADPH + H(+) [RHEA:21588]
Step 4 of 4: acetylornithine transaminase (EC 2.6.1.11). Genes: argD (DEH84_04930, A0A2U8FPF9)
  N(2)-acetyl-L-ornithine + 2-oxoglutarate = N-acetyl-L-glutamate 5-semialdehyde + L-glutamate [RHEA:18049]

Sub-pathway: carbamoyl phosphate from bicarbonate
Step 1 of 1: carbamoyl-phosphate synthase (glutamine-hydrolyzing) (EC 6.3.5.5). Genes: carA (DEH84_09455, A0A2U8FRG4)
  hydrogencarbonate + L-glutamine + 2 ATP + H2O = carbamoyl phosphate + L-glutamate + 2 ADP + phosphate + 2 H(+) [RHEA:18633]
  L-glutamine + H2O = L-glutamate + NH4(+) [RHEA:15889]
Step 1 of 1: carbamoyl-phosphate synthase (glutamine-hydrolyzing) (EC 6.3.5.5); carbamoyl-phosphate synthase (ammonia) (EC 6.3.4.16). Genes: carB (DEH84_09450, A0A2U8FRD9)
  hydrogencarbonate + L-glutamine + 2 ATP + H2O = carbamoyl phosphate + L-glutamate + 2 ADP + phosphate + 2 H(+) [RHEA:18633]
  hydrogencarbonate + NH4(+) + 2 ATP = carbamoyl phosphate + 2 ADP + phosphate + 2 H(+) [RHEA:18029]

Sub-pathway: L-arginine from L-ornithine and carbamoyl phosphate
Step 1 of 3: ornithine carbamoyltransferase (EC 2.1.3.3). Genes: argF (DEH84_04925, A0A2U8FRB2)
  carbamoyl phosphate + L-ornithine = L-citrulline + phosphate + H(+) [RHEA:19513]
Step 2 of 3: argininosuccinate synthase (EC 6.3.4.5). Genes: argG (DEH84_13210, A0A2U8FT92)
  L-citrulline + L-aspartate + ATP = 2-(N(omega)-L-arginino)succinate + AMP + diphosphate + H(+) [RHEA:10932]
Step 3 of 3: argininosuccinate lyase (EC 4.3.2.1). Genes: argH (DEH84_03345, A0A2U8FNC9)
  2-(N(omega)-L-arginino)succinate = fumarate + L-arginine [RHEA:24020]

Pathway: L-arginine biosynthesis (amino-acid biosynthesis) in Aquabacterium olei.
